Organism: Tabrizicola oligotrophica. Proteins placed by automatic annotation (unreviewed entries).

Sub-pathway: D-alanine from L-alanine
Step 1 of 1: alanine racemase (EC 5.1.1.1). Genes: alr (G4Z14_00185, A0A6M0QQ00), alr (G4Z14_08565, A0A6M0QS47)
  L-alanine = D-alanine [RHEA:20249]

Pathway: D-alanine biosynthesis (amino-acid biosynthesis) in Tabrizicola oligotrophica.
